RHOA GTPase cycle

Organism: Schizosaccharomyces pombe
Source: Reactome R-SPO-8980692

Inferred computationally, by protein orthology, from the curated human pathway; names of forms and residue numbers follow that pathway's proteins.

Part of: RHO GTPase cycle

PMID: 27693615, 22931484, 25374504, 26556565, 31319592, 29718184, 24467208, 32203420, 26838319, 28553321, 24202176, 27785353

Steps (the source gives no order; links and order are inferred where one step's product is used by another):

(1) RHOA GAPs stimulate RHOA GTPase activity
H2O [cytosol] + RHOA:GTP [plasma membrane] → RHOA:GDP [plasma membrane] + Pi [cytosol]
Catalyst: RHOA GAPs [cytosol], GTPase activator activity
Where:
  RHOA:GTP = complex of Homologues of RHOA, GTP
  Homologues of RHOA = any of RHOA (rho3), RHOA (rho1), RHOA (rho2), RHOA (rho4), RHOA (rho5)
  RHOA:GDP = complex of Homologues of RHOA, GDP
  RHOA GAPs = any of Homologues of ARHGAP8, rga5(1-1261), rga6(1-439), Homologues of ARHGAP9
  Homologues of ARHGAP8 = any of rga6(1-464), ARHGAP8 (SPAC1565.02c)
  Homologues of ARHGAP9 = any of rga3(1-750), rga4(1-750), rga7(1-750), rga2(1-750)
PMID: 9490638, 27481945, 26529257, 16914516, 28584191, 24259668, 9305890, 10232922, 17077126, 16519628, 21565175, 17765681, 19673492, 16217026, 12650940, 19494238, 15064355, 12195014, 12877655, 8021274, 8537347, 11396949, 16862148, 27216196, 22305756, 24933155, 16776779, 16777849, 16777452, 11804589, 24335996, 21865595, 24352656, 10699171, 15302923, 15342493, 17932950, 12093360, 25704760, 15611138, 26371245, 24086303, 8649427, 17804252, 21148482, 7479768, 9548756, 11432776, 23200924, 11804590, 12857875, 32203420, 28112683, 31871319, 22096251, 7673236, 11207612, 16184169, 16116428, 25211221, 22298643, 11672528, 23870313, 9497316, 12531887, 11431473, 17976533
Followed by: step 2

(2) GDIs block activation of RHOA
RHOA:GDP [plasma membrane] + ARHGDIA,ARHGDIB [cytosol] → RHOA GDIs:RHOA:GDP [cytosol]
Where:
  ARHGDIA,ARHGDIB = any of ARHGDIA (SPAC6F12.06), ARHGDIB (SPAC6F12.06)
  RHOA GDIs:RHOA:GDP = complex of VAV3 Rho/Rac effectors:GDP, ARHGDIA,ARHGDIB
  VAV3 Rho/Rac effectors:GDP = complex of Homologues of RHOA, GDP
PMID: 20400958, 20628200, 9113980, 23434736, 21936715, 8939998

(3) RHOA binds effectors at the plasma membrane
RHOA:GTP [plasma membrane] + RHOA plasma membrane effectors [cytosol] → RHOA:GTP:cytosolic RHOA effectors [plasma membrane]
Where:
  RHOA plasma membrane effectors = any of mid1(1-1124), IQGAP1 dimer, Homologues of PKN1, Homologues of PKN2, Homologues of PKN3, PLD1, SLK (ppk2), STK10 (ppk2), Homologues of ACTC1, rga6(1-439), C1QBP (SPBC776.07), ERBIN (cyr1), ucp10, IQGAP3 dimer, sly1, sec9(1-211), TFRC(1-760) (SPBC354.09c)
  IQGAP1 dimer = complex of 2 Homologues of IQGAP1
  Homologues of IQGAP1 = any of rng2(2-1657), IQGAP1 (SPBC17D1.07c)
  Homologues of PKN1 = any of PKN1 (pck1), PKN1 (pck2)
  Homologues of PKN2 = any of PKN2 (pck1), PKN2 (pck2)
  Homologues of PKN3 = any of PKN3 (pck1), PKN3 (pck2)
  Homologues of ACTC1 = any of act1(3-377), arp9(3-377)
  IQGAP3 dimer = complex of 2 Homologues of IQGAP3
  Homologues of IQGAP3 = any of rng2(1-1631), IQGAP3 (SPBC17D1.07c)
  RHOA:GTP:cytosolic RHOA effectors = complex of RHOA:GTP, RHOA plasma membrane effectors
PMID: 12221077, 10037681, 9418861, 20591975, 21699497, 9829970, 16630611, 8617235, 18829452, 10619026, 31105010, 10873388, 20660154, 15866170, 18158243, 8816443, 20030946, 10490598, 29146911, 21351730, 9535835, 31871319, 8756646, 8543060, 9013646, 8571126, 18218625, 20101212, 8662891, 24128008, 22992742, 9792683, 9111050

(4) RHOA:GTP translocates to the ER membrane
RHOA:GTP [plasma membrane] → RHOA:GTP [endoplasmic reticulum membrane]
PMID: 8807639

Participating genes (28): SPAC1565.02c, SPAC6F12.06, SPBC17D1.07c, SPBC354.09c, SPBC776.07, act1, arp9, cyr1, mid1, pck1, pck2, pld1, ppk2, rga2, rga3, rga4, rga5, rga6, rga7, rho1, rho2, rho3, rho4, rho5, rng2, sec9, sly1, ucp10